Organism: Eucalyptus grandis
Source: MapMan bin assignment (PLAZA 5.0)

Genes assigned to this bin (1):
- LOC104450323 (serine/threonine-protein phosphatase 4 regulatory subunit 2-B)

MapMan bin: Protein modification > phosphorylation > protein serine/threonine phosphatase superfamily > PPP Fe-Zn-dependent phosphatase families > PP4-class phosphatase complex > regulatory component PP4R2L
Identifier: 18.4.25.1.3.2
Parent bin: Protein modification > phosphorylation > protein serine/threonine phosphatase superfamily > PPP Fe-Zn-dependent phosphatase families > PP4-class phosphatase complex
